MapMan bin: Coenzyme metabolism > biotin biosynthesis > biotin synthase
Species: Malus domestica
Database: MapMan bin assignment (PLAZA 5.0)
Identifier: 7.6.3
Parent bin: Coenzyme metabolism > biotin biosynthesis

Genes assigned to this bin (1):
- MD04G1037300
